# RNA homeostasis > mitochondrial mRNA homeostasis > mRNA degradosome > endoribonuclease *(MNU)

Organism: Solanum tuberosum
Source: MapMan bin assignment (Mercator4 v7, UniTato)

Genes assigned to this bin (1):
- Soltu.DM.11G008830

Identifier: 16.3.7.3
Parent bin: RNA homeostasis > mitochondrial mRNA homeostasis > mRNA degradosome
